A KEGG organism pathway
Organism: Augochlora pura (Eukaryotes > Animals > Insects > Hymenoptera)
The steps and any description are KEGG's general ones. This genome's genes are matched to them by orthology.
Only part of this genome's gene assignments is listed here.

Reactions
Pyruvate + Thiamin diphosphate => 2-(alpha-Hydroxyethyl)thiamine diphosphate. Pyruvate + Thiamin diphosphate <=> 2-(alpha-Hydroxyethyl)thiamine diphosphate + CO2 (R00014, EC 1.2.4.1). Catalysed by pyruvate dehydrogenase E1 component subunit beta: Pdhb (144475760).
2-(alpha-Hydroxyethyl)thiamine diphosphate + Enzyme N6-(lipoyl)lysine <=> [Dihydrolipoyllysine-residue acetyltransferase] S-acetyldihydrolipoyllysine + Thiamin diphosphate (R03270, EC 1.2.4.1). Catalysed by pyruvate dehydrogenase E1 component subunit beta: Pdhb.
Enzyme N6-(dihydrolipoyl)lysine <=> Enzyme N6-(lipoyl)lysine. Enzyme N6-(dihydrolipoyl)lysine + NAD+ <=> Enzyme N6-(lipoyl)lysine + NADH + H+ (R07618, EC 1.8.1.4). Catalysed by dihydrolipoyl dehydrogenase: 144476989.
Oxaloacetate <=> (S)-Malate. (S)-Malate + NAD+ <=> Oxaloacetate + NADH + H+ (R00342, EC 1.1.1.37). Catalysed by malate dehydrogenase: Mdh1 (144470487); malate dehydrogenase: Mdh2 (144470373).
Phosphoenolpyruvate => Pyruvate. ATP + Pyruvate <=> ADP + Phosphoenolpyruvate (R00200, EC 2.7.1.40). Catalysed by pyruvate kinase: 144469760.
Acetate <=> Acetyl adenylate. ATP + Acetate <=> Diphosphate + Acetyl adenylate (R00316, EC 6.2.1.1). Catalysed by acetyl-CoA synthetase: Accoas (144473132).
Acetyl adenylate <=> Acetyl-CoA. Acetyl adenylate + CoA <=> AMP + Acetyl-CoA (R00236, EC 6.2.1.1). Catalysed by acetyl-CoA synthetase: Accoas.
Pyruvate => Oxaloacetate. ATP + Pyruvate + HCO3- <=> ADP + Orthophosphate + Oxaloacetate (R00344, EC 6.4.1.1). Catalysed by pyruvate carboxylase: Pcb (144470265).
Acetyl-CoA => Malonyl-CoA. ATP + Acetyl-CoA + HCO3- <=> ADP + Orthophosphate + Malonyl-CoA (R00742, EC 6.4.1.2). Catalysed by acetyl-CoA carboxylase / biotin carboxylase 1: Acc (144477367).
Phosphoenolpyruvate => Pyruvate. Nucleoside triphosphate + Pyruvate <=> NDP + Phosphoenolpyruvate (R02320, EC 2.7.1.40). Catalysed by pyruvate kinase: 144469760.
(S)-Malate <=> Fumarate. (S)-Malate <=> Fumarate + H2O (R01082, EC 4.2.1.2). Catalysed by fumarate hydratase, class II: 144471821.
(S)-Lactate <=> Pyruvate. (S)-Lactate + NAD+ <=> Pyruvate + NADH + H+ (R00703, EC 1.1.1.27). Catalysed by L-lactate dehydrogenase: 144472631.
Ethanol <=> Acetaldehyde. Ethanol + NAD+ <=> Acetaldehyde + NADH + H+ (R00754, EC 1.1.1.1). Catalysed by S-(hydroxymethyl)glutathione dehydrogenase / alcohol dehydrogenase: Fdh (144469684).

Name of this pathway: Pyruvate metabolism - Augochlora pura
KEGG pathway apur00620
Class: Metabolism > Carbohydrate metabolism
